Organism: Spiroplasma sabaudiense Ar-1343. Proteins placed by automatic annotation (unreviewed entries).

Member: glycerol-3-phosphate dehydrogenase [NAD(P)(+)] (EC 1.1.1.94); glycerol-3-phosphate dehydrogenase (NAD(+)) (EC 1.1.1.8). Genes: gpsA (SSABA_v1c02540, W6A9K4)
  sn-glycerol 3-phosphate + NAD(+) = dihydroxyacetone phosphate + NADH + H(+) [RHEA:11092]
  sn-glycerol 3-phosphate + NADP(+) = dihydroxyacetone phosphate + NADPH + H(+) [RHEA:11096]

Pathway: glycerophospholipid metabolism (membrane lipid metabolism) in Spiroplasma sabaudiense Ar-1343.
